Solute transport > carrier-mediated transport > MFS superfamily > organic phosphate/glycerol-3-phosphate permease (G3P)
Citrus clementina, MapMan bin assignment (PLAZA 5.0)

Identifier: 24.2.2.8
Parent bin: Solute transport > carrier-mediated transport > MFS superfamily

Genes assigned to this bin (3):
- LOC18054661 (putative glycerol-3-phosphate transporter 5)
- LOC18033065 (putative glycerol-3-phosphate transporter 1)
- LOC18048714 (putative glycerol-3-phosphate transporter 4)
